Protein export - Flavobacterium pallidum
KEGG pathway fpal03060
Organism: Flavobacterium pallidum (Prokaryotes > Bacteria > Bacteroidota > Flavobacterium)
Projected from a reference pathway through KEGG orthologs, so not all of it need apply to this organism.
Class: Genetic Information Processing > Folding, sorting and degradation

The protein export is the active transport of proteins from the cytoplasm to the exterior of the cell, or to the periplasmic compartment in Gram-negative bacteria. The sec dependent pathway is the general protein export system that transports newly synthesized proteins into or across the cell membrane. The translocation channel is formed from a conserved trimeric membrane protein complex, called the Sec61/SecY complex. The twin-arginine translocation (Tat) pathway is another protein transport system that transports folded proteins in bacteria, archaea, and chloroplasts. Many Tat systems comprise three functionally different membrane proteins, TatA, TatB, and TatC, but TatA and TatE seem to have overlapping functions, with TatA having by far the more important role.

Genes:
- HYN49_00525: preprotein translocase subunit SecY [K03076]
- secE (HYN49_06700): preprotein translocase subunit SecE [K03073]
- secG (HYN49_01185): preprotein translocase subunit SecG [K03075]
- HYN49_14420: protein translocase subunit SecDF [K12257]
- yajC (HYN49_09745): preprotein translocase subunit YajC [K03210]
- HYN49_09515: membrane protein insertase YidC [K03217]
- HYN49_08325: preprotein translocase subunit SecA [K03070; EC 7.4.2.8]
- HYN49_07440: signal recognition particle protein [K03106; EC 3.6.5.4]
- ffs (HYN49_14150): signal recognition particle sRNA small type [K01983]
- HYN49_08430: signal recognition particle-docking protein FtsY [K03110]
- HYN49_01495: Sec-independent protein translocase TatA [K03116]
- HYN49_03805: twin-arginine translocase TatA/TatE family subunit [K03116]
- HYN49_03810: twin-arginine translocase TatA/TatE family subunit [K03116]
- tatC (HYN49_07130): twin-arginine translocase subunit TatC [K03118]
- lepB (HYN49_08010): signal peptidase I [K03100; EC 3.4.21.89]
- HYN49_03085: lipoprotein signal peptidase [K03101; EC 3.4.23.36]
